A KEGG organism pathway
Organism: Halobacteroides halobius (Prokaryotes > Bacteria > Clostridia > Halobacteroides)
Genes are placed on KEGG's reference pathway by orthology. The organism may not use every step.
Only part of this genome's gene assignments is listed here.

[Reaction sequence 1 (genes listed for only part of it)]
Step 1: Sulfur-carrier protein => Adenylyl-[sulfur-carrier protein]. Sulfur-carrier protein + ATP <=> Adenylyl-[sulfur-carrier protein] + Diphosphate (R07459, EC 2.7.7.73). Catalysed by sulfur carrier protein ThiS adenylyltransferase: Halha_1309.
Step 2: Adenylyl-[sulfur-carrier protein] => Thiocarboxy-[sulfur-carrier protein]. [Enzyme]-S-sulfanylcysteine + Adenylyl-[sulfur-carrier protein] + Reduced acceptor <=> AMP + Thiocarboxy-[sulfur-carrier protein] + [Enzyme]-cysteine + Acceptor (R07461, EC 2.8.1.4). Catalysed by tRNA uracil 4-sulfurtransferase: Halha_1351.
Step 3: New starting compound: L-Tyrosine => Iminoglycine. L-Tyrosine + S-Adenosyl-L-methionine + Reduced acceptor <=> Iminoglycine + 4-Cresol + 5'-Deoxyadenosine + L-Methionine + Acceptor (R10246, EC 4.1.99.19). Catalysed by 2-iminoacetate synthase: Halha_1308, Halha_2625.
Step 4: 1-Deoxy-D-xylulose 5-phosphate + Iminoglycine + Thiocarboxy-[sulfur-carrier protein] => 2-[(2R,5Z)-2-Carboxy-4-methylthiazol-5(2H)-ylidene]ethyl phosphate. 1-Deoxy-D-xylulose 5-phosphate + Iminoglycine + Thiocarboxy-[sulfur-carrier protein] <=> 2-[(2R,5Z)-2-Carboxy-4-methylthiazol-5(2H)-ylidene]ethyl phosphate + Sulfur-carrier protein + 2 H2O (R10247, EC 2.8.1.10). Catalysed by thiazole synthase: Halha_1307.
Step 5: 2-[(2R,5Z)-2-Carboxy-4-methylthiazol-5(2H)-ylidene]ethyl phosphate => 2-(2-Carboxy-4-methylthiazol-5-yl)ethyl phosphate. Reaction R09977.
Step 6: New starting compound: Aminoimidazole ribotide => 4-Amino-2-methyl-5-(phosphooxymethyl)pyrimidine. Aminoimidazole ribotide + S-Adenosyl-L-methionine <=> 4-Amino-2-methyl-5-(phosphooxymethyl)pyrimidine + 5'-Deoxyadenosine + L-Methionine + Formate + CO (R03472, EC 4.1.99.17). Catalysed by phosphomethylpyrimidine synthase: Halha_0783.
Step 7: 4-Amino-2-methyl-5-(phosphooxymethyl)pyrimidine => 4-Amino-5-hydroxymethyl-2-methylpyrimidine diphosphate. ATP + 4-Amino-2-methyl-5-(phosphooxymethyl)pyrimidine <=> ADP + 4-Amino-5-hydroxymethyl-2-methylpyrimidine diphosphate (R04509, EC 2.7.4.7). Catalysed by hydroxymethylpyrimidine/phosphomethylpyrimidine kinase: Halha_0782.
Step 8: 4-Amino-5-hydroxymethyl-2-methylpyrimidine diphosphate + 2-(2-Carboxy-4-methylthiazol-5-yl)ethyl phosphate => Thiamin monophosphate. 4-Amino-5-hydroxymethyl-2-methylpyrimidine diphosphate + 2-(2-Carboxy-4-methylthiazol-5-yl)ethyl phosphate <=> Thiamin monophosphate + Diphosphate + CO2 (R10712, EC 2.5.1.3). Catalysed by thiamine-phosphate pyrophosphorylase: Halha_1310.
Step 9: Thiamin monophosphate => Thiamin diphosphate. Reaction R00617.

[Reaction sequence 2 (genes listed for only part of it)]
Step 1: 5-(2-Hydroxyethyl)-4-methylthiazole => 4-Methyl-5-(2-phosphooxyethyl)thiazole. Reaction R04448.
Step 2: New starting compound: 4-Amino-5-hydroxymethyl-2-methylpyrimidine => 4-Amino-2-methyl-5-(phosphooxymethyl)pyrimidine. ATP + 4-Amino-5-hydroxymethyl-2-methylpyrimidine <=> ADP + 4-Amino-2-methyl-5-(phosphooxymethyl)pyrimidine (R03471, EC 2.7.1.49). Catalysed by hydroxymethylpyrimidine/phosphomethylpyrimidine kinase: Halha_0782.
Step 3: 4-Amino-2-methyl-5-(phosphooxymethyl)pyrimidine => 4-Amino-5-hydroxymethyl-2-methylpyrimidine diphosphate. Reaction R04509 (Halha_0782), as in step 7 of reaction sequence 1.
Step 4: 4-Amino-5-hydroxymethyl-2-methylpyrimidine diphosphate + 4-Methyl-5-(2-phosphooxyethyl)thiazole => Thiamin monophosphate. 4-Amino-5-hydroxymethyl-2-methylpyrimidine diphosphate + 4-Methyl-5-(2-phosphooxyethyl)thiazole <=> Diphosphate + Thiamin monophosphate (R03223, EC 2.5.1.3). Catalysed by thiamine-phosphate pyrophosphorylase: Halha_1310.

[Further reactions]
- Thiamin monophosphate => Thiamine. Thiamin monophosphate + H2O <=> Thiamine + Orthophosphate (R02135, EC 3.1.3.1, 3.1.3.100). Catalysed by alkaline phosphatase: Halha_0057; ribosome biogenesis GTPase / thiamine phosphate phosphatase: Halha_0890.
- Thiamine => Thiamin diphosphate. ATP + Thiamine <=> AMP + Thiamin diphosphate (R00619, EC 2.7.6.2). Catalysed by thiamine pyrophosphokinase: Halha_1297.
- Thiamin diphosphate => Thiamin monophosphate. Thiamin diphosphate + H2O <=> Thiamin monophosphate + Orthophosphate (R00615, EC 3.6.1.-). Catalysed by ribosome biogenesis GTPase / thiamine phosphate phosphatase: Halha_0890.
- Thiamin diphosphate => Thiamin triphosphate. Thiamin diphosphate + ADP <=> Thiamin triphosphate + AMP (R11319, EC 2.7.4.3). Catalysed by adenylate kinase: Halha_0209.
- D-Glyceraldehyde 3-phosphate + Pyruvate => 1-Deoxy-D-xylulose 5-phosphate. Pyruvate + D-Glyceraldehyde 3-phosphate <=> 1-Deoxy-D-xylulose 5-phosphate + CO2 (R05636, EC 2.2.1.7). Catalysed by 1-deoxy-D-xylulose-5-phosphate synthase: Halha_0562.
- [Enzyme]-cysteine + L-Cysteine => [Enzyme]-S-sulfanylcysteine. [Enzyme]-cysteine + L-Cysteine <=> [Enzyme]-S-sulfanylcysteine + L-Alanine (R07460, EC 2.8.1.7). Catalysed by cysteine desulfurase: Halha_0466, Halha_1352, Halha_1817.

Name of this pathway: Thiamine metabolism - Halobacteroides halobius
KEGG pathway hhl00730
Class: Metabolism > Metabolism of cofactors and vitamins
